# Valine, leucine and isoleucine biosynthesis - Leptidea sinapis (Wood White)
KEGG pathway lsin00290
Organism: Leptidea sinapis (Wood White) (Eukaryotes > Animals > Insects > Lepidoptera)
Derived from the reference map by orthology, which does not show that the pathway is active here.
Class: Metabolism > Amino acid metabolism

[Reactions]
3-Methyl-2-oxobutanoic acid => L-Valine. L-Valine + 2-Oxoglutarate <=> 3-Methyl-2-oxobutanoic acid + L-Glutamate (R01214, EC 2.6.1.42). Catalysed by branched-chain amino acid aminotransferase: Bcat (126973701).
(S)-3-Methyl-2-oxopentanoic acid => L-Isoleucine. L-Isoleucine + 2-Oxoglutarate <=> (S)-3-Methyl-2-oxopentanoic acid + L-Glutamate (R02199, EC 2.6.1.42). Catalysed by branched-chain amino acid aminotransferase: Bcat.
L-Threonine => 2-Oxobutanoate. L-Threonine <=> 2-Oxobutanoate + Ammonia (R00996, EC 4.3.1.19). Catalysed by threonine dehydratase: 126972345, 126972347, 126972348, 126972352.
L-Leucine <=> 4-Methyl-2-oxopentanoate. L-Leucine + 2-Oxoglutarate <=> 4-Methyl-2-oxopentanoate + L-Glutamate (R01090, EC 2.6.1.42). Catalysed by branched-chain amino acid aminotransferase: Bcat.
